Selenocysteinyl-tRNA(Sec) biosynthesis in Trinickia symbiotica

Class: Aminoacyl-tRNA biosynthesis. Proteins placed by automatic annotation (unreviewed entries).

Sub-pathway: L-seryl-tRNA(Sec) from L-serine and tRNA(Sec)
Step 1 of 1: serine--tRNA ligase (EC 6.1.1.11). Genes: serS (C0Z20_10165, A0A2N7X5N4)
  tRNA(Ser) + L-serine + ATP = L-seryl-tRNA(Ser) + AMP + diphosphate + H(+) [RHEA:12292]
  tRNA(Sec) + L-serine + ATP = L-seryl-tRNA(Sec) + AMP + diphosphate + H(+) [RHEA:42580]
